Tricarboxylic acid cycle in Photorhabdus namnaonensis

Class: Carbohydrate metabolism. Proteins placed by automatic annotation (unreviewed entries).

Sub-pathway: isocitrate from oxaloacetate
Step 1 of 2: citrate synthase (unknown stereospecificity) (EC 2.3.3.16); citrate (Si)-synthase (EC 2.3.3.1). Genes: gltA (Phpb_02436, A0A1B8YHF2), gltA2 (Phpb_02211, A0A1B8YIE4)
  oxaloacetate + acetyl-CoA + H2O = citrate + CoA + H(+) [RHEA:16845]
Step 1 of 2: citrate synthase (unknown stereospecificity) (EC 2.3.3.16); citrate (Si)-synthase (EC 2.3.3.1); 2-methylcitrate synthase (EC 2.3.3.5). Genes: prpC (Phpb_00565, A0A1B8YLW3)
  oxaloacetate + acetyl-CoA + H2O = citrate + CoA + H(+) [RHEA:16845]
  propanoyl-CoA + oxaloacetate + H2O = (2S,3S)-2-methylcitrate + CoA + H(+) [RHEA:23780]
Step 2 of 2: aconitate hydratase (EC 4.2.1.3). Genes: acnA (Phpb_00069, A0A1B8YNQ9)
  citrate = D-threo-isocitrate [RHEA:10336]
Step 2 of 2: aconitate hydratase (EC 4.2.1.3); 2-methylisocitrate dehydratase (EC 4.2.1.99). Genes: acnB (Phpb_00629, A0A1B8YLV4)
  citrate = D-threo-isocitrate [RHEA:10336]
  (2S,3R)-3-hydroxybutane-1,2,3-tricarboxylate = 2-methyl-cis-aconitate + H2O [RHEA:17941]

Sub-pathway: succinate from succinyl-CoA (ligase route)
Step 1 of 1: succinate--CoA ligase (ADP-forming) (EC 6.2.1.5); succinate--CoA ligase (GDP-forming) (EC 6.2.1.4). Genes: sucD (Phpb_02427, A0A1B8YHC5), sucC (Phpb_02428, A0A1B8YHF4)
  succinate + ATP + CoA = succinyl-CoA + ADP + phosphate [RHEA:17661]
  GTP + succinate + CoA = succinyl-CoA + GDP + phosphate [RHEA:22120]

Sub-pathway: fumarate from succinate (eukaryal route)
Step 1 of 1: succinate dehydrogenase (EC 1.3.5.1). Genes: sdhA (Phpb_02433, A0A1B8YHB5)
  a quinone + succinate = fumarate + a quinol [RHEA:40523]

Sub-pathway: (S)-malate from fumarate
Step 1 of 1: fumarate hydratase (EC 4.2.1.2). Genes: fumC (Phpb_04112, A0A1B8YDC1)
  (S)-malate = fumarate + H2O [RHEA:12460]

Not placed at a step:
Other members. Genes: sdhD (Phpb_02434, A0A1B8YHB0)
